EMBL GEMs Mycobacterium chlorophenolicum DSM 43826: Alanine and Aspartate Metabolism
Organism: Mycobacterium chlorophenolicum DSM 43826
7 reactions and 12 genes.
The model file names no subsystems; reactions are grouped by the subsystem or pathway that their identifiers have in BiGG, VMH, KEGG or MetaCyc, so a group may be only a fragment of its pathway.

- L-Alanine ⇌ D-Alanine in the cytosol. Alanine racemase (EC 5.1.1.1), encoded by WP_048471875.1.
- D-Alanine + FAD + H2O → FADH2 + Ammonium + Pyruvate in the cytosol. D-Amino acid dehydrogenase (EC 1.4.99.1), encoded by WP_048471069.1 or WP_048473735.1.
- 2-Oxoglutarate + L-Alanine ⇌ L-Glutamate + Pyruvate in the cytosol. L-alanine transaminase (EC 2.6.1.2), encoded by WP_082169145.1.
- 2-Oxoglutarate + L-Aspartate ⇌ L-Glutamate + Oxaloacetate in the cytosol. Aspartate transaminase (EC 2.6.1.1), encoded by WP_048468641.1 or WP_048468943.1 or WP_048470146.1 or WP_048470659.1.
- L-Asparagine + H2O → L-Aspartate + Ammonium in the cytosol. L-asparaginase (EC 3.5.1.38), encoded by WP_048469652.1.
- L-Aspartate + ATP + L-Glutamine + H2O → AMP + L-Asparagine + L-Glutamate + H+ + Diphosphate in the cytosol. Asparagine synthase (glutamine-hydrolysing) (EC 6.3.5.4), encoded by WP_048470006.1 or WP_048470793.1.
- L-Aspartate + H2O + O2 → Hydrogen peroxide + Ammonium + Oxaloacetate in the cytosol. L-aspartate oxidase (EC 1.4.3.2), encoded by WP_048469634.1.